One subsystem of EMBL GEMs Acetobacter indonesiensis 5H 1, a genome-scale metabolic model of Acetobacter indonesiensis 5H 1: 31 reactions and 25 genes.
The model file names no subsystems; reactions are grouped by the subsystem or pathway that their identifiers have in BiGG, VMH, KEGG or MetaCyc, so a group may be only a fragment of its pathway.

- Arsenate + 2 Reduced glutathione -> Arsenite + Oxidized glutathione + H2O in the cytosol. Arsenate reductase (EC 1.20.4.1), encoded by grxB and arsC.
- Calcium [cytosol] + Sodium [periplasm] <-> Sodium [cytosol] + Calcium [periplasm]. Calcium / sodium antiporter (1:1), no gene assigned.
- H+ [cytosol] + 2 Chloride [periplasm] -> 2 Chloride [cytosol] + H+ [periplasm]. Chloride transport out via proton antiport (2:1) (periplasm), encoded by AIN02nite_RS00265 or WP_084593694.1.
- Co2+ [cytosol] + H+ [periplasm] -> H+ [cytosol] + Co2+ [periplasm]. Cobalt (Co+2) transport out via proton antiport (periplasm), encoded by AIN02nite_RS00650 or AIN02nite_RS00655.
- Cu2+ [periplasm] -> Cu2+ [cytosol]. Copper transport in via permease (no H+), no gene assigned.
- Reduced FMN + Isethionic acid + O2 -> FMN + Glycolaldehyde + H+ + H2O + Sulfite in the cytosol. FMNH2-dependent monooxygenase (EC 1.14.14.5), encoded by ssuD.
- Reduced FMN + Methanesulfonate + O2 -> Formaldehyde + FMN + H+ + H2O + Sulfite in the cytosol. FMNH2-dependent monooxygenase (methanesulfonate) (EC 1.14.14.5), encoded by ssuD.
- Ethanesulfonate + Reduced FMN + O2 -> Acetaldehyde + FMN + H+ + H2O + Sulfite in the cytosol. FMNH2-dependent monooxygenase (ethanesulfonate), encoded by ssuD.
- Butanesulfonate + Reduced FMN + O2 -> Butanal + FMN + H+ + H2O + Sulfite in the cytosol. FMNH2-dependent monooxygenase (butanesulfonate) (EC 1.14.14.5), encoded by ssuD.
- Reduced FMN + O2 + Sulfoacetate -> FMN + Glyoxylate + H+ + H2O + Sulfite in the cytosol. FMNH2-dependent monooxygenase (sulfoacetate), encoded by ssuD.
- ATP [cytosol] + H2O [cytosol] + Fe-enterobactin [periplasm] -> ADP [cytosol] + Fe-enterobactin [cytosol] + H+ [cytosol] + Phosphate [cytosol]. Fe-enterobactin transport via ABC system (periplasm) (EC 3.6.3.34), no gene assigned.
- FADH2 + 2 Fe-enterobactin -> 2 Enterochelin + FAD + 2 Fe2+ + 2 H+ in the cytosol. Fe-enterobactin reduction (Fe(III)-unloading), no gene assigned.
- Fe2+ [cytosol] + H+ [periplasm] -> H+ [cytosol] + Fe2+ [periplasm]. Iron (Fe+2) transport out via proton antiport (periplasm), encoded by AIN02nite_RS00650.
- ATP [cytosol] + H2O [cytosol] + Fe2+ [periplasm] -> ADP [cytosol] + Fe2+ [cytosol] + H+ [cytosol] + Phosphate [cytosol]. Iron (II) transport via ABC system (periplasm), encoded by obgE.
- Enterochelin [periplasm] + H+ [periplasm] -> H+ [cytosol] + Enterochelin [extracellular space]. Enterochelin transport (secretion periplasm), encoded by AIN02nite_RS03870 or pstS.
- ATP [cytosol] + H2O [cytosol] + Magnesium [periplasm] -> ADP [cytosol] + H+ [cytosol] + Magnesium [cytosol] + Phosphate [cytosol]. Magnesium (Mg+2) ABC transporter (ubtake, periplasm) (EC 3.6.3.2), encoded by WP_048846593.1.
- Mn2+ [cytosol] + H+ [periplasm] -> H+ [cytosol] + Mn2+ [periplasm]. Manganese (Mn+2) transport out via proton antiport (periplasm), encoded by AIN02nite_RS00650 or AIN02nite_RS00655.
- ATP [cytosol] + H2O [cytosol] + Molybdate [periplasm] -> ADP [cytosol] + H+ [cytosol] + Molybdate [cytosol] + Phosphate [cytosol]. Molybdate transport via ABC system (periplasm) (EC 3.6.3.29), encoded by AIN02nite_RS08675 and AIN02nite_RS11535 and cysT and AIN02nite_RS03470.
- Sodium [cytosol] + H+ [periplasm] -> H+ [cytosol] + Sodium [periplasm]. Sodium transport out via proton antiport (cytoplasm to periplasm), encoded by AIN02nite_RS04005 or AIN02nite_RS08990 or AIN02nite_RS05915 or AIN02nite_RS11865.
- Ammonium [periplasm] <-> Ammonium [cytosol]. Ammonia reversible transport (periplasm), encoded by AIN02nite_RS01415 (can also be spontaneous).
- Nickel [cytosol] + H+ [periplasm] -> H+ [cytosol] + Nickel [periplasm]. Nickle (Ni+2) transport out via proton antiport (periplasm), encoded by AIN02nite_RS00650 or AIN02nite_RS00655.
- H+ [periplasm] + Phosphate [periplasm] <-> H+ [cytosol] + Phosphate [cytosol]. Phosphate reversible transport via symport (periplasm), encoded by AIN02nite_RS11155.
- ATP [cytosol] + H2O [cytosol] + Phosphate [periplasm] -> ADP [cytosol] + H+ [cytosol] + 2 Phosphate [cytosol]. Phosphate transport via ABC system (uptake, periplasm) (EC 3.6.3.27), encoded by pstA and pstB and pstS and pstC.
- ATP [cytosol] + H2O [cytosol] + Sulfate [periplasm] -> ADP [cytosol] + H+ [cytosol] + Phosphate [cytosol] + Sulfate [cytosol]. Sulfate transport via ABC system (periplasm) (EC 3.6.3.25), encoded by AIN02nite_RS08675 and AIN02nite_RS11535 and cysT and AIN02nite_RS03470.
- ATP [cytosol] + H2O [cytosol] + Thiosulfate [periplasm] -> ADP [cytosol] + H+ [cytosol] + Phosphate [cytosol] + Thiosulfate [cytosol]. Thiosulfate transport via ABC system (periplasm) (EC 3.6.3.25), encoded by AIN02nite_RS08675 and AIN02nite_RS11535 and cysT and AIN02nite_RS03470.
- Cadmium [cytosol] + H+ [periplasm] -> H+ [cytosol] + Cadmium [periplasm]. Cadmium (Cd+2) transport out via proton antiport (periplasm), encoded by AIN02nite_RS00650 or AIN02nite_RS00655.
- Cadmium [periplasm] -> Cadmium [cytosol]. Cadmium (+2) transport in via permease (no H+), no gene assigned.
- H+ [periplasm] + Potassium [periplasm] -> H+ [cytosol] + Potassium [cytosol]. Potassium transport in via proton symport (periplasm), encoded by AIN02nite_RS00250.
- Potassium [cytosol] + H+ [periplasm] -> H+ [cytosol] + Potassium [periplasm]. Potassium transport out via proton antiport (periplasm), encoded by AIN02nite_RS05915.
- Zinc [cytosol] + H+ [periplasm] -> H+ [cytosol] + Zinc [periplasm]. Zinc (Zn+2) transport out via proton antiport (periplasm), encoded by AIN02nite_RS00650 or AIN02nite_RS00655.
- Zinc [periplasm] -> Zinc [cytosol]. Zinc transport in via permease (no H+), no gene assigned.

Genes: grxB, arsC, AIN02nite_RS00650, AIN02nite_RS00655, AIN02nite_RS00265, WP_084593694.1, ssuD, obgE, AIN02nite_RS03870, pstS, AIN02nite_RS00250, AIN02nite_RS05915, WP_048846593.1, AIN02nite_RS08675, AIN02nite_RS11535, cysT, AIN02nite_RS03470, AIN02nite_RS04005, AIN02nite_RS08990, AIN02nite_RS11865, AIN02nite_RS01415, AIN02nite_RS11155, pstA, pstB, pstC

Subsystem: Inorganic Ion Transport and Metabolism